Disease: methemoglobinemia and ambiguous genitalia
Species: Mus musculus
Database: Rat Genome Database disease ontology annotations
Description: A disorder of sexual development characterized by severely reduced 17,20-lyase activity of CYP17A1, sex steroid deficiency with no deficiency in glucocorticoid and mineralocorticoid reserves, absent or disturbed pubertal development, and mild to severe methemoglobinemia that has material basis in homozygous or compound heterozygous mutation in the CYB5A gene on chromosome 18q22.3.
Identifier: DOID:0112316
Synonyms: CYB5A-related condition; METAG; methemoglobinemia due to deficiency of cytochrome B5; methemoglobinemia type IV; pure isolated 17,20-lyase deficiency
Parent terms: is a autosomal recessive disease; is a methemoglobinemia; is a disorder of sexual development
Evidence codes: ISO sequence orthology

Genes annotated directly (1):
- Cyb5a (cytochrome b5 type A (microsomal)): ISO from CTD; ISO from OMIM; ISO from ClinVar PMID:22170710
